# Chromatin organisation > nucleosome remodeling > SWR1 chromatin remodeling complex > component SWC6

Organism: Calamus simplicifolius
Source: MapMan bin assignment (PLAZA 5.0)

Genes assigned to this bin (1):
- CALSI_Maker00041530

Identifier: 12.4.4.3
Parent bin: Chromatin organisation > nucleosome remodeling > SWR1 chromatin remodeling complex
